Pathway: Porphyrin metabolism - Pseudorhizobium banfieldiae
KEGG pathway rht00860
Organism: Pseudorhizobium banfieldiae (Prokaryotes > Bacteria > Alphaproteobacteria > Pseudorhizobium)
Projected from a reference pathway through KEGG orthologs, so not all of it need apply to this organism.
Class: Metabolism > Metabolism of cofactors and vitamins

[Cobalamin biosynthesis, anaerobic, uroporphyrinogen III => sirohydrochlorin => cobyrinate a,c-diamide (module M00924, partly present)]
1) Uroporphyrinogen III => Precorrin 2. 2 S-Adenosyl-L-methionine + Uroporphyrinogen III <=> 2 S-Adenosyl-L-homocysteine + Precorrin 2 (R03194, EC 2.1.1.107). Catalysed by uroporphyrin-III C-methyltransferase / precorrin-2 dehydrogenase / sirohydrochlorin ferrochelatase: cysG (NT26_1642), cysG (NT26_3208); uroporphyrin-III C-methyltransferase: cobA (NT26_3132).
2) Precorrin 2 => Sirohydrochlorin. Precorrin 2 + NAD+ <=> Sirohydrochlorin + NADH + H+ (R03947, EC 1.3.1.76). Catalysed by uroporphyrin-III C-methyltransferase / precorrin-2 dehydrogenase / sirohydrochlorin ferrochelatase: cysG.
3) Sirohydrochlorin => Cobalt-sirohydrochlorin. Reaction R05807. No gene is listed for this step.
4) Cobalt-sirohydrochlorin => Cobalt-factor III. Cobalt-sirohydrochlorin + S-Adenosyl-L-methionine <=> Cobalt-factor III + S-Adenosyl-L-homocysteine (R05808, EC 2.1.1.151). Catalysed by precorrin-2/cobalt-factor-2 C20-methyltransferase: cobI (NT26_3125).
5) Cobalt-factor III => Cobalt-precorrin 4. S-Adenosyl-L-methionine + Cobalt-factor III + Reduced acceptor <=> S-Adenosyl-L-homocysteine + Cobalt-precorrin 4 + Acceptor (R11580, EC 2.1.1.272). Catalysed by precorrin-3B C17-methyltransferase / cobalt-factor III methyltransferase: cobJ (NT26_3126).
6) Cobalt-precorrin 4 => Cobalt-precorrin 5A. Cobalt-precorrin 4 + S-Adenosyl-L-methionine <=> Cobalt-precorrin 5A + S-Adenosyl-L-homocysteine (R05810, EC 2.1.1.271). Catalysed by precorrin-4/cobalt-precorrin-4 C11-methyltransferase: cobM (NT26_3130).
7) Cobalt-precorrin 5A => Cobalt-precorrin 5B. Cobalt-precorrin 5A + H2O <=> Cobalt-precorrin 5B + Acetaldehyde (R07772, EC 3.7.1.12). Catalysed by cobalt-precorrin 5A hydrolase: NT26_3129.
8) Cobalt-precorrin 5B => Cobalt-precorrin 6. Cobalt-precorrin 5B + S-Adenosyl-L-methionine <=> Cobalt-precorrin 6 + S-Adenosyl-L-homocysteine (R07773, EC 2.1.1.195). Catalysed by cobalt-precorrin-5B (C1)-methyltransferase: NT26_3131.
9) Cobalt-precorrin 6 => Cobalt-dihydro-precorrin 6. Cobalt-precorrin 6 + NADH + H+ <=> Cobalt-dihydro-precorrin 6 + NAD+ (R05812, EC 1.3.1.106). Catalysed by precorrin-6A/cobalt-precorrin-6A reductase: NT26_3127.
10) Cobalt-dihydro-precorrin 6 => Cobalt-precorrin 7. Cobalt-dihydro-precorrin 6 + S-Adenosyl-L-methionine <=> Cobalt-precorrin 7 + S-Adenosyl-L-homocysteine + CO2 (R07774, EC 2.1.1.196). Catalysed by precorrin-6B C5,15-methyltransferase / cobalt-precorrin-6B C5,C15-methyltransferase: cobL (NT26_3128).
11) Cobalt-precorrin 7 => Cobalt-precorrin 8. Cobalt-precorrin 7 + S-Adenosyl-L-methionine <=> Cobalt-precorrin 8 + S-Adenosyl-L-homocysteine (R07775, EC 2.1.1.289). Catalysed by precorrin-6B C5,15-methyltransferase / cobalt-precorrin-6B C5,C15-methyltransferase: cobL.
12) Cobalt-precorrin 8 <=> Cobyrinate (R05814, EC 5.4.99.60). Catalysed by precorrin-8X/cobalt-precorrin-8 methylmutase: cobH (NT26_3124).
13) Cobyrinate => Cob(II)yrinate a,c diamide. Cobyrinate + 2 L-Glutamine + 2 ATP + 2 H2O <=> Cob(II)yrinate a,c diamide + 2 L-Glutamate + 2 ADP + 2 Orthophosphate (R05815, EC 6.3.5.11). Catalysed by cobyrinic acid a,c-diamide synthase: cobB (NT26_3133).

[Cobalamin biosynthesis, aerobic, uroporphyrinogen III => precorrin 2 => cobyrinate a,c-diamide (module M00925, partly present)]
1) Uroporphyrinogen III => Precorrin 2. Reaction R03194 (cysG, cobA), as in step 1 of module M00924.
2) Precorrin 2 => Precorrin 3A. S-Adenosyl-L-methionine + Precorrin 2 <=> S-Adenosyl-L-homocysteine + Precorrin 3A + H+ (R03948, EC 2.1.1.130). Catalysed by precorrin-2/cobalt-factor-2 C20-methyltransferase: cobI.
3) Precorrin 3A => Precorrin 3B. Precorrin 3A + Oxygen + NADH + H+ <=> Precorrin 3B + NAD+ + H2O (R05217, EC 1.14.13.83). Catalysed by precorrin-3B synthase: cobG (NT26_3123).
4) Precorrin 3B => Precorrin 4. S-Adenosyl-L-methionine + Precorrin 3B <=> S-Adenosyl-L-homocysteine + Precorrin 4 (R05180, EC 2.1.1.131). Catalysed by precorrin-3B C17-methyltransferase / cobalt-factor III methyltransferase: cobJ.
5) Precorrin 4 => Precorrin 5. S-Adenosyl-L-methionine + Precorrin 4 <=> S-Adenosyl-L-homocysteine + Precorrin 5 (R05181, EC 2.1.1.133). Catalysed by precorrin-4/cobalt-precorrin-4 C11-methyltransferase: cobM.
6) Precorrin 5 => Precorrin 6X. Reaction R05219. No gene is listed for this step.
7) Precorrin 6X => Precorrin 6Y. Precorrin 6Y + NADP+ <=> Precorrin 6X + NADPH + H+ (R05150, EC 1.3.1.54). Catalysed by precorrin-6A/cobalt-precorrin-6A reductase: NT26_3127.
8) Precorrin 6Y => Precorrin 8X. 2 S-Adenosyl-L-methionine + Precorrin 6Y <=> 2 S-Adenosyl-L-homocysteine + Precorrin 8X + CO2 (R05149, EC 2.1.1.132). Catalysed by precorrin-6B C5,15-methyltransferase / cobalt-precorrin-6B C5,C15-methyltransferase: cobL.
9) Precorrin 8X <=> Hydrogenobyrinate (R05177, EC 5.4.99.61). Catalysed by precorrin-8X/cobalt-precorrin-8 methylmutase: cobH.
10) Hydrogenobyrinate => Hydrogenobyrinate a,c diamide. Hydrogenobyrinate + 2 L-Glutamine + 2 ATP + 2 H2O <=> Hydrogenobyrinate a,c diamide + 2 Orthophosphate + 2 L-Glutamate + 2 ADP (R05224, EC 6.3.5.9). Catalysed by cobyrinic acid a,c-diamide synthase: cobB.
11) Hydrogenobyrinate a,c diamide => Cob(II)yrinate a,c diamide. Hydrogenobyrinate a,c diamide + Cobalt ion + ATP + H2O <=> Cob(II)yrinate a,c diamide + Orthophosphate + ADP + H+ (R05227, EC 6.6.1.2). Catalysed by cobaltochelatase CobN: cobN (NT26_3122); cobaltochelatase CobS: cobS (NT26_3443); cobaltochelatase CobT: cobT (NT26_3442).

[Heme biosynthesis, plants and bacteria, glutamate => heme (module M00121, partly present)]
1) L-Glutamate => L-Glutamyl-tRNA(Glu). tRNA(Glu) + L-Glutamate + ATP <=> L-Glutamyl-tRNA(Glu) + Diphosphate + AMP (R05578, EC 6.1.1.17). Catalysed by glutamyl-tRNA synthetase: gltX (NT26_2830).
2) L-Glutamyl-tRNA(Glu) => (S)-4-Amino-5-oxopentanoate. Reaction R04109. No gene is listed for this step.
3) (S)-4-Amino-5-oxopentanoate => 5-Aminolevulinate. Reaction R02272. No gene is listed for this step.
4) 5-Aminolevulinate => Porphobilinogen. 2 5-Aminolevulinate <=> Porphobilinogen + 2 H2O (R00036, EC 4.2.1.24). Catalysed by porphobilinogen synthase: hemB (NT26_1188).
5) Porphobilinogen => Hydroxymethylbilane. 4 Porphobilinogen + H2O <=> Hydroxymethylbilane + 4 Ammonia (R00084, EC 2.5.1.61). Catalysed by hydroxymethylbilane synthase: hemC (NT26_3505).
6) Hydroxymethylbilane => Uroporphyrinogen III. Hydroxymethylbilane <=> Uroporphyrinogen III + H2O (R03165, EC 4.2.1.75). Catalysed by uroporphyrinogen-III synthase: NT26_3506.
7) Uroporphyrinogen III => Coproporphyrinogen III. Uroporphyrinogen III <=> Coproporphyrinogen III + 4 CO2 (R03197, EC 4.1.1.37). Catalysed by uroporphyrinogen decarboxylase: hemE (NT26_3829).
8) Coproporphyrinogen III => Protoporphyrinogen IX. Coproporphyrinogen III + Oxygen <=> Protoporphyrinogen IX + 2 CO2 + 2 H2O (R03220, EC 1.3.3.3). Catalysed by coproporphyrinogen III oxidase: hemF (NT26_2354). Alternatively: Coproporphyrinogen III + 2 S-Adenosyl-L-methionine <=> Protoporphyrinogen IX + 2 CO2 + 2 L-Methionine + 2 5'-Deoxyadenosine (R06895, EC 1.3.98.3). Catalysed by oxygen-independent coproporphyrinogen III oxidase: hemN (NT26_3647).
9) Protoporphyrinogen IX => Protoporphyrin. Protoporphyrinogen IX + 3 Acceptor <=> Protoporphyrin + 3 Reduced acceptor (R12605, EC 1.3.99.-). Catalysed by protoporphyrinogen IX oxidase: NT26_1695, NT26_3686, NT26_3828.
10) Protoporphyrin => Heme. Protoporphyrin + Fe2+ <=> Heme + 2 H+ (R00310, EC 4.98.1.1). Catalysed by protoporphyrin/coproporphyrin ferrochelatase: hemH (NT26_2728).

[Cobalamin biosynthesis, cobyrinate a,c-diamide => cobalamin (module M00122, partly present)]
1) Cob(II)yrinate a,c diamide => Adenosyl cobyrinate a,c diamide. 2 ATP + 2 Cob(II)yrinate a,c diamide + [Reduced NADPH---hemoprotein reductase] <=> 2 Triphosphate + 2 Adenosyl cobyrinate a,c diamide + [Oxidized NADPH---hemoprotein reductase] (R12184, EC 2.5.1.17). Catalysed by cob(I)alamin adenosyltransferase: NT26_3411; cob(I)alamin adenosyltransferase: cobO (NT26_3116).
2) Adenosyl cobyrinate a,c diamide => Adenosyl cobyrinate hexaamide. Adenosyl cobyrinate a,c diamide + 4 L-Glutamine + 4 ATP + 4 H2O <=> Adenosyl cobyrinate hexaamide + 4 L-Glutamate + 4 Orthophosphate + 4 ADP (R05225, EC 6.3.5.10). Catalysed by adenosylcobyric acid synthase: cobQ (NT26_3115).
3) Adenosyl cobyrinate hexaamide => Adenosyl cobinamide. ATP + Adenosyl cobyrinate hexaamide + (R)-1-Aminopropan-2-ol <=> ADP + Orthophosphate + Adenosyl cobinamide (R07302, EC 6.3.1.10). Catalysed by cobalamin biosynthesis protein CobC: cobC (NT26_3113); adenosylcobinamide-phosphate synthase: NT26_3114.
4) Adenosyl cobinamide => Adenosyl cobinamide phosphate. Adenosyl cobinamide + ATP <=> Adenosyl cobinamide phosphate + ADP (R05221, EC 2.7.1.156). Catalysed by adenosylcobinamide kinase / adenosylcobinamide-phosphate guanylyltransferase: cobP (NT26_1986). Alternatively: Adenosyl cobinamide + GTP <=> Adenosyl cobinamide phosphate + GDP (R06558, EC 2.7.1.156). Catalysed by adenosylcobinamide kinase / adenosylcobinamide-phosphate guanylyltransferase: cobP.
  Alternative to steps 3-4: Adenosyl cobyrinate hexaamide => Adenosyl cobinamide phosphate. Adenosyl cobyrinate hexaamide + D-1-Aminopropan-2-ol O-phosphate + ATP <=> Adenosyl cobinamide phosphate + ADP + Orthophosphate (R06529, EC 6.3.1.10). Catalysed by cobalamin biosynthesis protein CobC: cobC; adenosylcobinamide-phosphate synthase: NT26_3114.
5) Adenosyl cobinamide phosphate => Adenosine-GDP-cobinamide. Adenosyl cobinamide phosphate + GTP <=> Adenosine-GDP-cobinamide + Diphosphate (R05222, EC 2.7.7.62). Catalysed by adenosylcobinamide kinase / adenosylcobinamide-phosphate guanylyltransferase: cobP.
6) New starting compound: Dimethylbenzimidazole => N1-(5-Phospho-alpha-D-ribosyl)-5,6-dimethylbenzimidazole. Nicotinate D-ribonucleotide + Dimethylbenzimidazole <=> Nicotinate + N1-(5-Phospho-alpha-D-ribosyl)-5,6-dimethylbenzimidazole + H+ (R04148, EC 2.4.2.21). Catalysed by nicotinate-nucleotide--dimethylbenzimidazole phosphoribosyltransferase: cobT (NT26_1686).
7) N1-(5-Phospho-alpha-D-ribosyl)-5,6-dimethylbenzimidazole => alpha-Ribazole. Reaction R04594. No gene is listed for this step.
8) Adenosine-GDP-cobinamide + alpha-Ribazole => Cobamide coenzyme. Cobamide coenzyme + GMP <=> Adenosine-GDP-cobinamide + alpha-Ribazole (R05223, EC 2.7.8.26). Catalysed by adenosylcobinamide-GDP ribazoletransferase: cobS (NT26_1685).

[Further reactions]
  Coproporphyrin III => Fe-coproporphyrin III. Fe-coproporphyrin III + 2 H+ <=> Coproporphyrin III + Fe2+ (R11329, EC 4.99.1.9). Catalysed by protoporphyrin/coproporphyrin ferrochelatase: hemH.
  Glycine => 5-Aminolevulinate. Succinyl-CoA + Glycine <=> 5-Aminolevulinate + CoA + CO2 (R00830, EC 2.3.1.37). Catalysed by 5-aminolevulinate synthase: hemA (NT26_3460).
  Sirohydrochlorin => Siroheme. Siroheme + 2 H+ <=> Fe2+ + Sirohydrochlorin (R02864, EC 4.99.1.4). Catalysed by uroporphyrin-III C-methyltransferase / precorrin-2 dehydrogenase / sirohydrochlorin ferrochelatase: cysG.
  Cob(II)yrinate a,c diamide => Cob(I)yrinate a,c diamide. 2 Cob(II)yrinate a,c diamide + Reduced FMN <=> 2 Cob(I)yrinate a,c diamide + FMN + 2 H+ (R05218, EC 1.16.8.-). Catalysed by cob(II)yrinic acid a,c-diamide reductase: NT26_1871.
  Cob(I)yrinate a,c diamide => Adenosyl cobyrinate a,c diamide. Cob(I)yrinate a,c diamide + ATP <=> Adenosyl cobyrinate a,c diamide + Triphosphate (R05220, EC 2.5.1.17). Catalysed by cob(I)alamin adenosyltransferase: NT26_3411; cob(I)alamin adenosyltransferase: cobO.
  Uroporphyrinogen I => Coproporphyrinogen I. Uroporphyrinogen I <=> Coproporphyrinogen I + 4 CO2 (R04972, EC 4.1.1.37). Catalysed by uroporphyrinogen decarboxylase: hemE.
  Fe2+ => Fe3+. Oxygen + 4 Fe2+ + 4 H+ <=> 4 Fe3+ + 2 H2O (R00078, EC 1.16.3.1). Catalysed by bacterioferritin: bfr (NT26_3786).
  Heme => Heme O. Heme + H2O + trans,trans-Farnesyl diphosphate <=> Heme O + Diphosphate (R07411, EC 2.5.1.141). Catalysed by heme o synthase: coxE (NT26_0516).
  Heme O => Heme A. Heme O + H2O + 2 Acceptor <=> Heme A + 2 Reduced acceptor (R07412, EC 1.17.99.9). Catalysed by heme a synthase: NT26_1239.
  Heme => Biliverdin-IX-delta + Fe2+. Heme + 3 Reduced acceptor + 3 Oxygen <=> Biliverdin-IX-delta + CO + Fe2+ + 3 Acceptor + 3 H2O (R11816, EC 1.14.99.58). Catalysed by heme oxygenase (biliverdin-IX-beta and delta-forming): NT26_2397.
  Heme => Biliverdin-IX-beta + Fe2+. Heme + 3 Reduced acceptor + 3 Oxygen <=> Biliverdin-IX-beta + CO + Fe2+ + 3 Acceptor + 3 H2O (R11817, EC 1.14.99.58). Catalysed by heme oxygenase (biliverdin-IX-beta and delta-forming): NT26_2397.
  Cob(I)alamin => Cobamide coenzyme. ATP + Cob(I)alamin <=> Triphosphate + Cobamide coenzyme (R01492, EC 2.5.1.17). Catalysed by cob(I)alamin adenosyltransferase: NT26_3411; cob(I)alamin adenosyltransferase: cobO.
  Cobinamide => Adenosyl cobinamide. ATP + Cobinamide <=> Triphosphate + Adenosyl cobinamide (R07268, EC 2.5.1.17). Catalysed by cob(I)alamin adenosyltransferase: NT26_3411; cob(I)alamin adenosyltransferase: cobO.
